L-serine biosynthesis in Mesorhizobium muleiense

Class: Amino-acid biosynthesis. Proteins placed by automatic annotation (unreviewed entries).

Sub-pathway: L-serine from 3-phospho-D-glycerate
Step 1 of 3: phosphoglycerate dehydrogenase (EC 1.1.1.95). Genes: SAMN05428953_105259 (A0A1G8SLW4)
  (2R)-3-phosphoglycerate + NAD(+) = 3-phosphooxypyruvate + NADH + H(+) [RHEA:12641]
Step 2 of 3: phosphoserine transaminase (EC 2.6.1.52). Genes: SAMN05428953_105260 (A0A1G8SM31)
  O-phospho-L-serine + 2-oxoglutarate = 3-phosphooxypyruvate + L-glutamate [RHEA:14329]
  4-(phosphooxy)-L-threonine + 2-oxoglutarate = (R)-3-hydroxy-2-oxo-4-phosphooxybutanoate + L-glutamate [RHEA:16573]
Step 3 of 3: phosphoserine phosphatase (EC 3.1.3.3). Genes: SAMN05428953_107109 (A0A1G8UXF1)
  O-phospho-D-serine + H2O = D-serine + phosphate [RHEA:24873]
  O-phospho-L-serine + H2O = L-serine + phosphate [RHEA:21208]
